Pathway: Chloroalkane and chloroalkene degradation - Streptomyces subrutilus
KEGG pathway ssub00625
Organism: Streptomyces subrutilus (Prokaryotes > Bacteria > Actinomycetota > Streptomyces)
The steps and any description are KEGG's general ones. This genome's genes are matched to them by orthology.
Class: Metabolism > Xenobiotics biodegradation and metabolism

[Reactions]
Formaldehyde => Formate. Formaldehyde + NAD+ + H2O <=> Formate + NADH + H+ (R00604, EC 1.2.1.46). Catalysed by glutathione-independent formaldehyde dehydrogenase: CP968_01635.
Chloroacetaldehyde => Chloroacetic acid. Chloroacetaldehyde + NAD+ + H2O <=> Chloroacetic acid + NADH + H+ (R05286, EC 1.2.1.3). Catalysed by aldehyde dehydrogenase (NAD+): CP968_02960, CP968_13080, CP968_15310, CP968_23155, CP968_26075, CP968_27935, CP968_32190.
trans-3-Chloro-2-propene-1-ol => trans-3-Chloroallyl aldehyde. trans-3-Chloro-2-propene-1-ol + NAD+ <=> trans-3-Chloroallyl aldehyde + NADH + H+ (R05233, EC 1.1.1.1). Catalysed by S-(hydroxymethyl)glutathione dehydrogenase / alcohol dehydrogenase: CP968_23285, CP968_26080; acetaldehyde dehydrogenase / alcohol dehydrogenase: CP968_25925; alcohol dehydrogenase, propanol-preferring: CP968_30695.
trans-3-Chloroallyl aldehyde => trans-3-Chloroacrylic acid. trans-3-Chloroallyl aldehyde + H2O <=> trans-3-Chloroacrylic acid + 2 H+ (R05237, EC 1.2.1.3). Catalysed by aldehyde dehydrogenase (NAD+): CP968_02960, CP968_13080, CP968_15310, CP968_23155, CP968_26075, CP968_27935, CP968_32190.
cis-3-Chloro-2-propene-1-ol => cis-3-Chloroallyl aldehyde. cis-3-Chloro-2-propene-1-ol + NAD+ <=> cis-3-Chloroallyl aldehyde + NADH + H+ (R05234, EC 1.1.1.1). Catalysed by S-(hydroxymethyl)glutathione dehydrogenase / alcohol dehydrogenase: CP968_23285, CP968_26080; acetaldehyde dehydrogenase / alcohol dehydrogenase: CP968_25925; alcohol dehydrogenase, propanol-preferring: CP968_30695.
cis-3-Chloroallyl aldehyde => cis-3-Chloroacrylic acid. cis-3-Chloroallyl aldehyde + H2O <=> cis-3-Chloroacrylic acid + 2 H+ (R05238, EC 1.2.1.3). Catalysed by aldehyde dehydrogenase (NAD+): CP968_02960, CP968_13080, CP968_15310, CP968_23155, CP968_26075, CP968_27935, CP968_32190.
